Phytohormone action > signalling peptides > CRP (cysteine-rich-peptide) category > EPF/EPFL-peptide activity > EPF-peptide receptor (TMM)
Triticum aestivum, MapMan bin assignment (PLAZA 5.0)

Identifier: 11.10.2.3.3
Parent bin: Phytohormone action > signalling peptides > CRP (cysteine-rich-peptide) category > EPF/EPFL-peptide activity

Genes assigned to this bin (3):
- LOC123045946 (protein TOO MANY MOUTHS)
- LOC123053811 (protein TOO MANY MOUTHS)
- LOC123189683 (protein TOO MANY MOUTHS)
